Organism: Asparagus officinalis
Source: MapMan bin assignment (PLAZA 5.0)

Genes assigned to this bin (2):
- evm.TU.AsparagusV1_02.30.V1.1
- evm.TU.AsparagusV1_08.3627.V1.1

MapMan bin: Protein biosynthesis > translation initiation > Pre-Initiation Complex (PIC) module > eIF3 mRNA-to-PIC binding complex > component eIF3f
Identifier: 17.4.1.3.6
Parent bin: Protein biosynthesis > translation initiation > Pre-Initiation Complex (PIC) module > eIF3 mRNA-to-PIC binding complex
